EMBL GEMs Paraoerskovia marina DSM 21750: PHAs Metabolism
Organism: Paraoerskovia marina DSM 21750
8 reactions and 1 gene.
The model file names no subsystems; reactions are grouped by the subsystem or pathway that their identifiers have in BiGG, VMH, KEGG or MetaCyc, so a group may be only a fragment of its pathway.

1. 3 Hydroxyacyl ACPCoA Transacylase
   (R)-3-Hydroxydecanoyl-[acyl-carrier protein] + CoA <=> Acyl carrier protein + (R)-Hydroxydecanoyl-CoA  (cytosol)

2. 3 Hydroxyacyl ACPCoA Transacylase
   (R)-3-Hydroxydodecanoyl-[acyl-carrier protein] + CoA <=> Acyl carrier protein + (R)-3-Hydroxydodecanoyl-CoA  (cytosol)

3. 3 Hydroxyacyl ACPCoA Transacylase
   (R)-3-Hydroxytetradecanoyl-[acyl-carrier protein] + CoA <=> Acyl carrier protein + (R)-3-hydroxytetradecanoyl-coa  (cytosol)

4. 3 Hydroxyacyl ACPCoA Transacylase
   (R)-3-Hydroxyoctanoyl-[acyl-carrier protein] + CoA <=> Acyl carrier protein + (R)-Hydroxyoctanoyl-CoA  (cytosol)

5. 3R  3 Hydroxyacyl CoANADP oxidoreductase, EC 1.1.1.36
   3-Oxooctanoyl-CoA + H+ + NADPH <=> NADP+ + (R)-Hydroxyoctanoyl-CoA  (cytosol)
   Genes: WP_029253971.1

6. 3R  3 Hydroxyacyl CoANADP oxidoreductase, EC 1.1.1.36
   3-Oxotetradecanoyl-CoA + H+ + NADPH <=> NADP+ + (R)-3-hydroxytetradecanoyl-coa  (cytosol)
   Genes: WP_029253971.1

7. R  Hydroxyacyl CoANADP oxidoreductase
   3-Oxododecanoyl-CoA + H+ + NADPH <=> NADP+ + (R)-3-Hydroxydodecanoyl-CoA  (cytosol)
   Genes: WP_029253971.1

8. 3R  3 Hydroxyacyl CoANADP oxidoreductase, EC 1.1.1.36
   3-Oxodecanoyl-CoA + H+ + NADPH <=> NADP+ + (R)-Hydroxydecanoyl-CoA  (cytosol)
   Genes: WP_029253971.1